Purine nucleoside salvage in Nitrosomonas europaea ATCC 19718

Class: Purine metabolism. Proteins placed by automatic annotation (unreviewed entries).

Member: purine-nucleoside phosphorylase (EC 2.4.2.1). Genes: NE1754 (Q82TW5)
  a purine D-ribonucleoside + phosphate = a purine nucleobase + alpha-D-ribose 1-phosphate [RHEA:19805]
